# gene13545-v1.0-hybrid targets

Organism: Fragaria vesca
Source: PlantRegMap
Method: promoter motif matches that lie in conserved elements or pass the FunTFBS conservation filter

Targets with a functional binding site (FunTFBS) (9):
gene11639-v1.0-hybrid gene17202-v1.0-hybrid gene07977-v1.0-hybrid gene31039-v1.0-hybrid gene08608-v1.0-hybrid gene07976-v1.0-hybrid gene18499-v1.0-hybrid gene31985-v1.0-hybrid gene31984-v1.0-hybrid

Targets with a motif in a conserved element (31):
gene02618-v1.0-hybrid, gene03552-v1.0-hybrid, gene03627-v1.0-hybrid, gene04868-v1.0-hybrid, gene04869-v1.0-hybrid, gene05357-v1.0-hybrid, gene05525-v1.0-hybrid, gene07907-v1.0-hybrid, gene08886-v1.0-hybrid, gene08887-v1.0-hybrid, gene09918-v1.0-hybrid, gene11178-v1.0-hybrid, gene12380-v1.0-hybrid, gene12689-v1.0-hybrid, gene12989-v1.0-hybrid, gene13545-v1.0-hybrid, gene16634-v1.0-hybrid, gene17427-v1.0-hybrid, gene17573-v1.0-hybrid, gene18061-v1.0-hybrid, gene18320-v1.0-hybrid, gene19390-v1.0-hybrid, gene19792-v1.0-hybrid, gene20624-v1.0-hybrid, gene21561-v1.0-hybrid,
gene24067-v1.0-hybrid, gene25163-v1.0-hybrid, gene28275-v1.0-hybrid, gene30997-v1.0-hybrid, gene31853-v1.0-hybrid, gene31899-v1.0-hybrid
